One subsystem of 1217696.3 (emmamglass/ProbioticsAndWomensHealth), a genome-scale metabolic model of Acinetobacter colistiniresistens: 4 reactions and 5 genes.
The model file names no subsystems; reactions are grouped by the subsystem or pathway that their identifiers have in BiGG, VMH, KEGG or MetaCyc, so a group may be only a fragment of its pathway.
Gene identifiers with a prefix, such as ads:FPL17_16930, appear to be sequence matches in KEGG and can belong to other species.

reaction | equation | compartment | EC | gene rule | PMID
Acetyl-Coa:Phosphate Acetyltransferase | Phosphate + Acetyl-CoA <=> Acetylphosphate + CoA | cytosol | 2.3.1.8 | ads:FPL17_16930 | -
Acetate Kinase (Ec:2.7.2.1) | ATP + Acetate <=> ADP + Acetylphosphate | cytosol | 2.7.2.1, 2.7.2.15 | achr:C2U31_11105 or ads:FPL17_16935 | -
(5-L-Glutamyl)-Peptide:Taurine 5-Glutamyltransferase | Taurine + (5-L-Glutamyl)-peptide <=> 5-Glutamyl-taurine + Peptide | cytosol | 2.3.2.2 | ads:FPL17_09650 | -
Taurine, 2-oxoglutarate:O2 oxidoreductase (sulfite-forming) | O2 + 2-Oxoglutarate + Taurine => Aminoacetaldehyde + CO2 + Succinate + Sulfite | cytosol | 1.14.11.17 | ads:FPL17_08645 | -

Subsystem: Taurine and hypotaurine metabolism